Psychrobacter_glaciei_S2_bc02_testmultiplegenomes (TheMEMOLab/SalmonMicrobialGenomeAtlas_SMGA): Phenylalanine metabolism
Organism: Psychrobacter glaciei
6 reactions and 21 genes.
The model file names no subsystems; reactions are grouped by the subsystem or pathway that their identifiers have in BiGG, VMH, KEGG or MetaCyc, so a group may be only a fragment of its pathway.

1. acetaldehyde NAD plus oxidoreductase CoA acetylating, EC 1.2.1.10
   NAD+ + CoA + Acetaldehyde <=> H+ + NADH + Acetyl-CoA  (cytosol)
   Genes: Psychrobacter_glaciei_S2_bc02__testmultiplegenomes.RAST.CDS.624 or Psychrobacter_glaciei_S2_bc02__testmultiplegenomes.RAST.CDS.351 or Psychrobacter_glaciei_S2_bc02__testmultiplegenomes.RAST.CDS.1864 or Psychrobacter_glaciei_S2_bc02__testmultiplegenomes.RAST.CDS.1812

2. Succinyl CoA acetyl CoA C acyltransferase, EC 2.3.1.-, 2.3.1.16, 2.3.1.174
   5 H+ + Acetyl-CoA + Succinyl-CoA => CoA + 3-Oxoadipyl-CoA  (cytosol)
   Genes: Psychrobacter_glaciei_S2_bc02__testmultiplegenomes.RAST.CDS.8 or Psychrobacter_glaciei_S2_bc02__testmultiplegenomes.RAST.CDS.258

3. S 3 hydroxyacyl CoA NAD plus oxidoreductase, EC 1.1.1.157, 1.1.1.35
   4 H+ + NAD+ + (3S)-3-Hydroxyadipyl-CoA <=> NADH + 3-Oxoadipyl-CoA  (cytosol)
   Genes: (Psychrobacter_glaciei_S2_bc02__testmultiplegenomes.RAST.CDS.7 or Psychrobacter_glaciei_S2_bc02__testmultiplegenomes.RAST.CDS.1636 or Psychrobacter_glaciei_S2_bc02__testmultiplegenomes.RAST.CDS.300 or Psychrobacter_glaciei_S2_bc02__testmultiplegenomes.RAST.CDS.904 or Psychrobacter_glaciei_S2_bc02__testmultiplegenomes.RAST.CDS.905 or Psychrobacter_glaciei_S2_bc02__testmultiplegenomes.RAST.CDS.1637) and (Psychrobacter_glaciei_S2_bc02__testmultiplegenomes.RAST.CDS.904 or Psychrobacter_glaciei_S2_bc02__testmultiplegenomes.RAST.CDS.905)

4. L Phenylalanine 2 oxoglutarate aminotransferase, EC 2.6.1.1, 2.6.1.5, 2.6.1.57
   2-Oxoglutarate + L-Phenylalanine <=> L-Glutamate + Phenylpyruvate  (cytosol)
   Genes: Psychrobacter_glaciei_S2_bc02__testmultiplegenomes.RAST.CDS.210 or Psychrobacter_glaciei_S2_bc02__testmultiplegenomes.RAST.CDS.1036 or (Psychrobacter_glaciei_S2_bc02__testmultiplegenomes.RAST.CDS.170 and (Psychrobacter_glaciei_S2_bc02__testmultiplegenomes.RAST.CDS.1598 or Psychrobacter_glaciei_S2_bc02__testmultiplegenomes.RAST.CDS.1599)) or (Psychrobacter_glaciei_S2_bc02__testmultiplegenomes.RAST.CDS.695 or Psychrobacter_glaciei_S2_bc02__testmultiplegenomes.RAST.CDS.1052)

5. Phenylpyruvate oxygen oxidoreductase hydroxylating decarboxylating, EC 1.13.11.27
   O2 + Phenylpyruvate => CO2 + 2-Hydroxyphenylacetate  (cytosol)
   Genes: Psychrobacter_glaciei_S2_bc02__testmultiplegenomes.RAST.CDS.212

6. L Phenylalanine tetrahydrobiopterin oxygen oxidoreductase 4 hydroxylating, EC 1.14.16.1
   O2 + L-Phenylalanine + Tetrahydrobiopterin => H2O + L-Tyrosine + 6,7-Dihydrobiopterin  (cytosol)
   Genes: Psychrobacter_glaciei_S2_bc02__testmultiplegenomes.RAST.CDS.213

Genes: Psychrobacter_glaciei_S2_bc02__testmultiplegenomes.RAST.CDS.624, Psychrobacter_glaciei_S2_bc02__testmultiplegenomes.RAST.CDS.351, Psychrobacter_glaciei_S2_bc02__testmultiplegenomes.RAST.CDS.1864, Psychrobacter_glaciei_S2_bc02__testmultiplegenomes.RAST.CDS.1812, Psychrobacter_glaciei_S2_bc02__testmultiplegenomes.RAST.CDS.210, Psychrobacter_glaciei_S2_bc02__testmultiplegenomes.RAST.CDS.1036, Psychrobacter_glaciei_S2_bc02__testmultiplegenomes.RAST.CDS.170, Psychrobacter_glaciei_S2_bc02__testmultiplegenomes.RAST.CDS.1598, Psychrobacter_glaciei_S2_bc02__testmultiplegenomes.RAST.CDS.1599, Psychrobacter_glaciei_S2_bc02__testmultiplegenomes.RAST.CDS.695, Psychrobacter_glaciei_S2_bc02__testmultiplegenomes.RAST.CDS.1052, Psychrobacter_glaciei_S2_bc02__testmultiplegenomes.RAST.CDS.8, Psychrobacter_glaciei_S2_bc02__testmultiplegenomes.RAST.CDS.258, Psychrobacter_glaciei_S2_bc02__testmultiplegenomes.RAST.CDS.212, Psychrobacter_glaciei_S2_bc02__testmultiplegenomes.RAST.CDS.213, Psychrobacter_glaciei_S2_bc02__testmultiplegenomes.RAST.CDS.7, Psychrobacter_glaciei_S2_bc02__testmultiplegenomes.RAST.CDS.1636, Psychrobacter_glaciei_S2_bc02__testmultiplegenomes.RAST.CDS.300, Psychrobacter_glaciei_S2_bc02__testmultiplegenomes.RAST.CDS.904, Psychrobacter_glaciei_S2_bc02__testmultiplegenomes.RAST.CDS.905, Psychrobacter_glaciei_S2_bc02__testmultiplegenomes.RAST.CDS.1637